Folate Metabolism in Runella zeae DSM 19591
Subsystem of EMBL GEMs Runella zeae DSM 19591, a genome-scale metabolic model of Runella zeae DSM 19591. It holds 13 reactions and 12 genes.
The model file names no subsystems; reactions are grouped by the subsystem or pathway that their identifiers have in BiGG, VMH, KEGG or MetaCyc, so a group may be only a fragment of its pathway.

- 2-Amino-4-hydroxy-6-(erythro-1,2,3-trihydroxypropyl)dihydropteridine triphosphate + 3 H2O => Dihydroneopterin + 2 H+ + 3 Phosphate in the cytosol. Alkaline phosphatase  Dihydroneopterin (EC 3.1.3.1), encoded by WP_028665750.1 or WP_028666787.1.
- 7,8-Dihydrofolate + NADP+ <=> NADPH + Folate in the cytosol. Dihydrofolate reductase, encoded by WP_028667094.1.
- Glycolaldehyde + H2O + NAD+ => Glycolate + 2 H+ + NADH in the cytosol. Glycolaldehyde dehydrogenase (EC 1.2.1.21), encoded by WP_037328447.1.
- ATP + 2 Amino 4 hydroxy 6 hydroxymethyl 7 8 dihydropteridine => AMP + H+ + 2 Amino 4 hydroxy 6 hydroxymethyl 7 8 dihydropteridine diphosphate in the cytosol. 2-amino-4-hydroxy-6-hydroxymethyldihydropteridine diphosphokinase, encoded by WP_028668498.1.
- 4-Aminobenzoate + 2 Amino 4 hydroxy 6 hydroxymethyl 7 8 dihydropteridine diphosphate => Dihydropteroate + Diphosphate in the cytosol. Dihydropteroate synthase (EC 2.5.1.15), encoded by WP_028667003.1.
- 5-Formyltetrahydrofolate + H+ => H2O + 5,10-Methenyltetrahydrofolate in the cytosol. Aminomethyltransferase (EC 2.1.2.10), encoded by WP_028668325.1.
- H2O + 5,10-Methenyltetrahydrofolate <=> 10-Formyltetrahydrofolate + H+ in the cytosol. Methenyltetrahydrofolate cyclohydrolase (EC 3.5.4.9), encoded by WP_028664619.1.
- 10-Formyltetrahydrofolate + H2O => Formate + H+ + 5,6,7,8-Tetrahydrofolate in the cytosol. Formyltetrahydrofolate deformylase (EC 3.5.1.10), encoded by WP_028663482.1.
- Glycine + NAD+ + 5,6,7,8-Tetrahydrofolate => CO2 + 5,10-Methylenetetrahydrofolate + NADH + Ammonium in the cytosol. Glycine Cleavage System (EC 2.1.2.10), encoded by WP_028664258.1.
- 5,10-Methylenetetrahydrofolate + NADP+ <=> 5,10-Methenyltetrahydrofolate + NADPH in the cytosol. Methylenetetrahydrofolate dehydrogenase (NADP) (EC 1.5.1.5), encoded by WP_028664619.1.
- H2O + 5,10-Methenyltetrahydrofolate => 5-Formyltetrahydrofolate + H+ in the cytosol. Tetrahydrofolate aminomethyltransferase (EC 2.1.2.10), encoded by WP_028663549.1.
- 5,10-Methylenetetrahydrofolate + NAD+ => 5,10-Methenyltetrahydrofolate + NADH in the cytosol. Methylenetetrahydrofolate dehydrogenase  NAD (EC 1.5.1.15), encoded by WP_028667557.1.
- H+ + 5,10-Methylenetetrahydrofolate + NADH => 5-Methyltetrahydrofolate + NAD+ in the cytosol. 5,10-methylenetetrahydrofolate reductase (NADH) (EC 1.5.1.20), no gene assigned.

Genes: WP_028665750.1, WP_028666787.1, WP_028667094.1, WP_028667003.1, WP_028668325.1, WP_028663482.1, WP_037328447.1, WP_028664258.1, WP_028668498.1, WP_028664619.1, WP_028667557.1, WP_028663549.1